Organism: Pantoea conspicua. Proteins placed by automatic annotation (unreviewed entries).

Sub-pathway: sulfite from sulfate
Step 1 of 3: sulfate adenylyltransferase (EC 2.7.7.4). Genes: cysD (HA41_10925, A0A1X1BVV4), cysN (HA41_10930, A0A1X1BVX5)
  sulfate + ATP + H(+) = adenosine 5'-phosphosulfate + diphosphate [RHEA:18133]
Step 2 of 3: adenylyl-sulfate kinase (EC 2.7.1.25). Genes: cysC (HA41_10935, A0A1X1BW43)
  adenosine 5'-phosphosulfate + ATP = 3'-phosphoadenylyl sulfate + ADP + H(+) [RHEA:24152]
Step 3 of 3: phosphoadenylyl-sulfate reductase (thioredoxin) (EC 1.8.4.8). Genes: cysH (HA41_10905, A0A1X1BVS8)
  [thioredoxin]-disulfide + sulfite + adenosine 3',5'-bisphosphate + 2 H(+) = [thioredoxin]-dithiol + 3'-phosphoadenylyl sulfate [RHEA:11724]

Sub-pathway: hydrogen sulfide from sulfite (NADPH route)
Step 1 of 1: assimilatory sulfite reductase (NADPH) (EC 1.8.1.2). Genes: HA41_19760 (A0A1X1BQZ6), cysJ (HA41_10895, A0A1X1BVW1), cysI (HA41_10900, A0A1X1BVW9)
  hydrogen sulfide + 3 NADP(+) + 3 H2O = sulfite + 3 NADPH + 4 H(+) [RHEA:13801]

Pathway: hydrogen sulfide biosynthesis (sulfur metabolism) in Pantoea conspicua.
